Tetrahydrofolate interconversion in Callorhinchus milii

Class: One-carbon metabolism. Proteins placed by automatic annotation (unreviewed entries).

Member: glycine hydroxymethyltransferase (EC 2.1.2.1). Genes: V9KLP2, V9LA58, ENSCMIG00000012549.1 (A0A4W3IRH9)
  (6R)-5,10-methylene-5,6,7,8-tetrahydrofolate + glycine + H2O = (6S)-5,6,7,8-tetrahydrofolate + L-serine [RHEA:15481]
Member: methylenetetrahydrofolate reductase (NADPH) (EC 1.5.1.53); methylenetetrahydrofolate reductase [NAD(P)H] (EC 1.5.1.20). Genes: ENSCMIG00000006630.1 (A0A4W3H8K7)
  (6S)-5-methyl-5,6,7,8-tetrahydrofolate + NADP(+) = (6R)-5,10-methylene-5,6,7,8-tetrahydrofolate + NADPH + H(+) [RHEA:19817]
Member: formate--tetrahydrofolate ligase (EC 6.3.4.3). Genes: mthfd1b (A0A4W3HCA4)
  (6S)-5,6,7,8-tetrahydrofolate + formate + ATP = (6R)-10-formyltetrahydrofolate + ADP + phosphate [RHEA:20221]
Member: methenyltetrahydrofolate cyclohydrolase (EC 3.5.4.9); formate--tetrahydrofolate ligase (EC 6.3.4.3). Genes: V9KD03, mthfd1b (A0A4W3H986)
  (6R)-5,10-methenyltetrahydrofolate + H2O = (6R)-10-formyltetrahydrofolate + H(+) [RHEA:23700]
  (6S)-5,6,7,8-tetrahydrofolate + formate + ATP = (6R)-10-formyltetrahydrofolate + ADP + phosphate [RHEA:20221]
Other members. Genes: V9K7G1, V9KD80, V9L019, mthfd1l (A0A4W3HCY5), mthfd1b (A0A4W3HDI0), shmt2 (A0A4W3JPF8)
